Polypeptide chain elongation in Helicobacter equorum

Class: Protein biosynthesis. Proteins placed by automatic annotation (unreviewed entries).

Other members. Genes: efp (CQA54_04960, A0A3D8IQ59)
